Organism: Pseudaquabacterium pictum. Proteins placed by automatic annotation (unreviewed entries).

Member: preQ1 synthase (EC 1.7.1.13). Genes: queF (AQPW35_09710, A0A480AMB2)
  7-aminomethyl-7-carbaguanine + 2 NADP(+) = 7-cyano-7-carbaguanine + 2 NADPH + 3 H(+) [RHEA:13409]
Member: tRNA-guanosine(34) preQ1 transglycosylase (EC 2.4.2.29). Genes: tgt (AQPW35_53010, A0A480AZ20)
  7-aminomethyl-7-carbaguanine + guanosine(34) in tRNA = 7-aminomethyl-7-carbaguanosine(34) in tRNA + guanine [RHEA:24104]
Member: S-adenosylmethionine:tRNA ribosyltransferase-isomerase (EC 2.4.99.17). Genes: queA (AQPW35_53060, A0A480B2U8)
  7-aminomethyl-7-carbaguanosine(34) in tRNA + S-adenosyl-L-methionine = epoxyqueuosine(34) in tRNA + adenine + L-methionine + 2 H(+) [RHEA:32155]
Member: epoxyqueuosine reductase (EC 1.17.99.6). Genes: queG (AQPW35_11230, A0A480APM8)
  epoxyqueuosine(34) in tRNA + AH2 = queuosine(34) in tRNA + A + H2O [RHEA:32159]

Pathway: tRNA-queuosine biosynthesis (trna modification) in Pseudaquabacterium pictum.
